# Amino acid metabolism > shikimate group amino acid biosynthesis > shikimate pathway > 3-deoxy-D-arabino-heptulosonate 7-phosphate (DAHP) synthase

Organism: Solanum lycopersicum
Source: MapMan bin assignment (MapMan store resource 539)

Genes assigned to this bin (4):
- LOC101247666 (phospho-2-dehydro-3-deoxyheptonate aldolase 2, chloroplastic)
- LOC544153 (phospho-2-dehydro-3-deoxyheptonate aldolase)
- LOC544152 (phospho-2-dehydro-3-deoxyheptonate aldolase)
- Solyc01g105383

Identifier: 4.5.1.1
Parent bin: Amino acid metabolism > shikimate group amino acid biosynthesis > shikimate pathway
